# Lysine biosynthesis - Actinoplanes ianthinogenes
KEGG pathway aih00300
Organism: Actinoplanes ianthinogenes (Prokaryotes > Bacteria > Actinomycetota > Actinoplanes)
The steps and any description are KEGG's general ones. This genome's genes are matched to them by orthology.
Class: Metabolism > Amino acid metabolism

Lysine biosynthesis, succinyl-DAP pathway, aspartate => lysine (module M00016, complete in this genome):
Step 1: L-Aspartate => 4-Phospho-L-aspartate. ATP + L-Aspartate <=> ADP + 4-Phospho-L-aspartate (R00480, EC 2.7.2.4). Catalysed by aspartate kinase: Aiant_39890.
Step 2: 4-Phospho-L-aspartate => L-Aspartate 4-semialdehyde. L-Aspartate 4-semialdehyde + Orthophosphate + NADP+ <=> 4-Phospho-L-aspartate + NADPH + H+ (R02291, EC 1.2.1.11). Catalysed by aspartate-semialdehyde dehydrogenase: asd_1 (Aiant_39880), asd_2 (Aiant_58000).
Step 3: L-Aspartate 4-semialdehyde => (2S,4S)-4-Hydroxy-2,3,4,5-tetrahydrodipicolinate. L-Aspartate 4-semialdehyde + Pyruvate <=> (2S,4S)-4-Hydroxy-2,3,4,5-tetrahydrodipicolinate + H2O (R10147, EC 4.3.3.7). Catalysed by 4-hydroxy-tetrahydrodipicolinate synthase: dapA2 (Aiant_30290), dapA (Aiant_87230).
Step 4: (2S,4S)-4-Hydroxy-2,3,4,5-tetrahydrodipicolinate => 2,3,4,5-Tetrahydrodipicolinate. 2,3,4,5-Tetrahydrodipicolinate + NAD+ + H2O <=> (2S,4S)-4-Hydroxy-2,3,4,5-tetrahydrodipicolinate + NADH + H+ (R04198, EC 1.17.1.8). Catalysed by 4-hydroxy-tetrahydrodipicolinate reductase: dapB_1 (Aiant_30350), dapB_2 (Aiant_87010). Alternatively: 2,3,4,5-Tetrahydrodipicolinate + NADP+ + H2O <=> (2S,4S)-4-Hydroxy-2,3,4,5-tetrahydrodipicolinate + NADPH + H+ (R04199, EC 1.17.1.8). Catalysed by 4-hydroxy-tetrahydrodipicolinate reductase: dapB_1, dapB_2.
Step 5: 2,3,4,5-Tetrahydrodipicolinate => N-Succinyl-2-L-amino-6-oxoheptanedioate. Succinyl-CoA + 2,3,4,5-Tetrahydrodipicolinate + H2O <=> CoA + N-Succinyl-2-L-amino-6-oxoheptanedioate (R04365, EC 2.3.1.117). Catalysed by 2,3,4,5-tetrahydropyridine-2,6-dicarboxylate N-succinyltransferase: dapD (Aiant_34760).
Step 6: N-Succinyl-2-L-amino-6-oxoheptanedioate <=> N-Succinyl-LL-2,6-diaminoheptanedioate. N-Succinyl-LL-2,6-diaminoheptanedioate + 2-Oxoglutarate <=> N-Succinyl-2-L-amino-6-oxoheptanedioate + L-Glutamate (R04475, EC 2.6.1.17). Catalysed by acetylornithine/N-succinyldiaminopimelate aminotransferase: argD (Aiant_21000); N-succinyldiaminopimelate aminotransferase: Aiant_49990.
Step 7: N-Succinyl-LL-2,6-diaminoheptanedioate => LL-2,6-Diaminoheptanedioate. N-Succinyl-LL-2,6-diaminoheptanedioate + H2O <=> Succinate + LL-2,6-Diaminoheptanedioate (R02734, EC 3.5.1.18). Catalysed by succinyl-diaminopimelate desuccinylase: Aiant_20900, Aiant_34750, Aiant_67840.
Step 8: LL-2,6-Diaminoheptanedioate <=> meso-2,6-Diaminoheptanedioate (R02735, EC 5.1.1.7). Catalysed by diaminopimelate epimerase: dapF (Aiant_29810).
Step 9: meso-2,6-Diaminoheptanedioate => L-Lysine. meso-2,6-Diaminoheptanedioate <=> L-Lysine + CO2 (R00451, EC 4.1.1.20). Catalysed by diaminopimelate decarboxylase: Aiant_16530, lysA_1 (Aiant_25740), lysA_2 (Aiant_33180).

Further reactions:
  2-Oxoadipate <=> L-2-Aminoadipate. L-2-Aminoadipate + 2-Oxoglutarate <=> 2-Oxoadipate + L-Glutamate (R01939, EC 2.6.1.39). Catalysed by 2-aminoadipate transaminase: Aiant_41650, avtA (Aiant_42700), Aiant_87380.
  meso-2,6-Diaminoheptanedioate => UDP-N-acetylmuramoyl-L-alanyl-gamma-D-glutamyl-meso-2,6-diaminopimelate. ATP + UDP-N-acetylmuramoyl-L-alanyl-D-glutamate + meso-2,6-Diaminoheptanedioate <=> ADP + Orthophosphate + UDP-N-acetylmuramoyl-L-alanyl-gamma-D-glutamyl-meso-2,6-diaminopimelate (R02788, EC 6.3.2.13). Catalysed by UDP-N-acetylmuramoyl-L-alanyl-D-glutamate--2,6-diaminopimelate ligase: murE (Aiant_60900).
  UDP-N-acetylmuramoyl-L-alanyl-gamma-D-glutamyl-meso-2,6-diaminopimelate => UDP-N-acetylmuramoyl-L-alanyl-D-glutamyl-6-carboxy-L-lysyl-D-alanyl-D-alanine. ATP + UDP-N-acetylmuramoyl-L-alanyl-gamma-D-glutamyl-meso-2,6-diaminopimelate + D-Alanyl-D-alanine <=> ADP + Orthophosphate + UDP-N-acetylmuramoyl-L-alanyl-D-glutamyl-6-carboxy-L-lysyl-D-alanyl-D-alanine (R04617, EC 6.3.2.10). Catalysed by UDP-N-acetylmuramoyl-tripeptide--D-alanyl-D-alanine ligase: murF_1 (Aiant_23660), murF_2 (Aiant_60910).
  L-Homoserine <=> L-Aspartate 4-semialdehyde. L-Homoserine + NAD+ <=> L-Aspartate 4-semialdehyde + NADH + H+ (R01773, EC 1.1.1.3). Catalysed by homoserine dehydrogenase: Aiant_33170.
  L-Homoserine <=> L-Aspartate 4-semialdehyde. L-Homoserine + NADP+ <=> L-Aspartate 4-semialdehyde + NADPH + H+ (R01775, EC 1.1.1.3). Catalysed by homoserine dehydrogenase: Aiant_33170.

Modules complete in this genome:
  Lysine biosynthesis, succinyl-DAP pathway, aspartate => lysine (M00016)
